Photosynthesis > photophosphorylation > photosystem II > repair and reassembly cycle > assembly factor (CYP38)
Oryza sativa Kitaake, MapMan bin assignment (PLAZA 5.0)

Identifier: 1.1.1.4.8
Parent bin: Photosynthesis > photophosphorylation > photosystem II > repair and reassembly cycle

Genes assigned to this bin (1):
- OsKitaake08g137800
